One subsystem of EMBL GEMs Listeria booriae FSL A5 0281, a genome-scale metabolic model of Listeria booriae FSL A5 0281: 18 reactions and 11 genes.
The model file names no subsystems; reactions are grouped by the subsystem or pathway that their identifiers have in BiGG, VMH, KEGG or MetaCyc, so a group may be only a fragment of its pathway.

reaction | equation | compartment | EC | gene rule | PMID
3-hydroxyisobutyryl-CoA hydrolase | H2O + (S)-3-Hydroxyisobutyryl-CoA -> CoA + H+ + 3-Hydroxy-2-methylpropanoate | cytosol | 3.1.2.4 | - | -
Acetolactate synthase | H+ + 2 Pyruvate -> (S)-2-Acetolactate + CO2 | cytosol | 2.2.1.6 | ilvB [WP_036085890_1] and ilvN [WP_036085891_1] | -
Acyl CoA dehydrogenase  isobutyryl CoA | O2 + 2 Isobutyryl-CoA -> 2 H2O + 2 2-Methylprop-2-enoyl-CoA | cytosol | 1.3.99.2 | - | -
Dihydroxy-acid dehydratase (2,3-dihydroxy-3-methylbutanoate) | (R)-2,3-Dihydroxy-3-methylbutanoate -> 3-Methyl-2-oxobutanoate + H2O | cytosol | 4.2.1.9 | ilvD [WP_036086197_1] | -
2-isopropylmalate synthase | 3-Methyl-2-oxobutanoate + Acetyl-CoA + H2O -> 3-Carboxy-3-hydroxy-4-methylpentanoate + CoA + H+ | cytosol | 2.3.3.13 | EP57_RS08800 [WP_036085893_1] | -
2-isopropylmalate hydratase | 2-Isopropylmaleate + H2O <-> 3-Carboxy-3-hydroxy-4-methylpentanoate | cytosol | 4.2.1.33 | leuC [WP_036085895_1] and leuD [WP_036085896_1] | -
Valine dehydrogenase | H2O + NAD+ + L-Valine <-> 3-Methyl-2-oxobutanoate + H+ + NADH + Ammonium | cytosol | 1.4.1.23, 1.4.1.9 | EP57_RS09685 [WP_036086160_1] | -
Valine transaminase | 2-Oxoglutarate + L-Valine <-> 3-Methyl-2-oxobutanoate + L-Glutamate | cytosol | 2.6.1.6 | EP57_RS00835 [WP_036083276_1] | -
Isoleucine transaminase | 2-Oxoglutarate + L-Isoleucine <-> (S)-3-Methyl-2-oxopentanoate + L-Glutamate | cytosol | 2.6.1.42 | EP57_RS00835 [WP_036083276_1] | -
Leucine transaminase | 2-Oxoglutarate + L-Leucine <-> 4-Methyl-2-oxopentanoate + L-Glutamate | cytosol | 2.6.1.67 | EP57_RS00835 [WP_036083276_1] | -
L leucine dehydrogenase | H2O + L-Leucine + NAD+ <-> 4-Methyl-2-oxopentanoate + H+ + NADH + Ammonium | cytosol | 1.4.1.9 | EP57_RS09685 [WP_036086160_1] | -
3-isopropylmalate dehydrogenase | 3-Carboxy-2-hydroxy-4-methylpentanoate + NAD+ -> 3-Carboxy-4-methyl-2-oxopentanoate + H+ + NADH | cytosol | 1.1.1.85 | leuB [WP_036085894_1] | -
2-Oxo-4-methyl-3-carboxypentanoate decarboxylation | 3-Carboxy-4-methyl-2-oxopentanoate + H+ -> 4-Methyl-2-oxopentanoate + CO2 | cytosol | 1.1.1.85 | leuB [WP_036085894_1] (can also be spontaneous) | -
3-isopropylmalate dehydratase | 3-Carboxy-2-hydroxy-4-methylpentanoate <-> 2-Isopropylmaleate + H2O | cytosol | 4.2.1.33 | leuC [WP_036085895_1] and leuD [WP_036085896_1] | -
L-threonine deaminase | L-Threonine -> 2-Oxobutanoate + Ammonium | cytosol | 4.3.1.19 | ilvA [WP_036085897_1] | -
2-aceto-2-hydroxybutanoate synthase | 2-Oxobutanoate + H+ + Pyruvate -> (S)-2-Aceto-2-hydroxybutanoate + CO2 | cytosol | 2.2.1.6 | ilvB [WP_036085890_1] and ilvN [WP_036085891_1] | -
Ketol-acid reductoisomerase (2-Acetolactate) | (S)-2-Aceto-2-hydroxybutanoate + H+ + NADPH <-> (R)-2,3-Dihydroxy-3-methylpentanoate + NADP+ | cytosol | 1.1.1.86 | ilvC [WP_036085892_1] | -
Dihydroxy-acid dehydratase (2,3-dihydroxy-3-methylpentanoate) | (R)-2,3-Dihydroxy-3-methylpentanoate -> (S)-3-Methyl-2-oxopentanoate + H2O | cytosol | 4.2.1.9 | ilvD [WP_036086197_1] | -

Genes: ilvB, ilvN, ilvD, EP57_RS00835, leuB, leuC, leuD, EP57_RS08800, ilvC, EP57_RS09685, ilvA

Subsystem: Valine, leucine, and isoleucine metabolism